Malonyl-CoA biosynthesis in Campylobacter gracilis RM3268

Class: Lipid metabolism. Proteins placed by automatic annotation (unreviewed entries).

Sub-pathway: malonyl-CoA from acetyl-CoA
Step 1 of 1: biotin carboxylase (EC 6.3.4.14). Genes: accC (CAMGR0001_0065, C8PI84)
  N(6)-biotinyl-L-lysyl-[protein] + hydrogencarbonate + ATP = N(6)-carboxybiotinyl-L-lysyl-[protein] + ADP + phosphate + H(+) [RHEA:13501]
Step 1 of 1: acetyl-CoA carboxytransferase (EC 2.1.3.15). Genes: accD (CAMGR0001_1638, C8PIH7), accA (CAMGR0001_2070, C8PLR0)
  N(6)-carboxybiotinyl-L-lysyl-[protein] + acetyl-CoA = N(6)-biotinyl-L-lysyl-[protein] + malonyl-CoA [RHEA:54728]
